Clusters of the STRING functional association network
Organism: Roseburia faecis
Each line gives the genes, then the name.

tar, adrA_1, mcp3, ccpA_2, cheR, ydaM_1, mcp1_1, ydaM_2, mcpC_1, gmr, mcpC_2, cph2_1, mcp4_3, CUM87650.1, trg_1, cph2_2, pleD, cph2_3, dosP, mcp2, mcpB_1, trg_2, cph2_4, CUM96101.1, rpfG_1, tap, ycdT, rpfG_2, mcp4_4, CUM98574.1, CUM99216.1, cph2_5, cheV, yjcC, yfiN_1, lacI, cph2_6, CUN02791.1, mcp4_6, rpfG_3, luxQ, yfiN_2, rpfG_4, CUN05641.1, cheY_3, mcpB_2, cph2_7, cheB, cheA, cheW, cheC_2, cheD, cph2_8, rpfG_5, adrA_3, CUN17002.1, mcpB_3, divK, mcp1_2, CUN21187.1 -> Taxis, and GGDEF domain
adrA_1, ydaM_1, ydaM_2, gmr, cph2_1, cph2_2, pleD, cph2_3, dosP, cph2_4, rpfG_1, ycdT, rpfG_2, CUM98574.1, cph2_5, yjcC, yfiN_1, lacI, cph2_6, CUN02791.1, luxQ, yfiN_2, rpfG_4, cph2_7, cph2_8, rpfG_5, adrA_3, CUN17002.1, divK, CUN21187.1 -> GGDEF domain, and HD-GYP domain
adrA_1, ydaM_1, ydaM_2, gmr, cph2_1, cph2_2, pleD, cph2_3, dosP, cph2_4, rpfG_2, CUM98574.1, cph2_5, yjcC, yfiN_1, lacI, cph2_6, CUN02791.1, luxQ, yfiN_2, rpfG_5, adrA_3, CUN17002.1, divK, CUN21187.1 -> GGDEF domain, and HPT domain superfamily
adrA_1, gmr, cph2_1, cph2_2, pleD, cph2_3, dosP, cph2_4, rpfG_2, CUM98574.1, cph2_5, yjcC, cph2_6, CUN02791.1, luxQ, yfiN_2, adrA_3, CUN17002.1, divK, CUN21187.1 -> GGDEF domain, and HPT domain superfamily
adrA_1, gmr, cph2_1, cph2_2, dosP, cph2_4, rpfG_2, cph2_5, yjcC, cph2_6, CUN02791.1, luxQ, yfiN_2, adrA_3, CUN17002.1 -> EAL domain, and Diguanylate cyclase
adrA_1, gmr, dosP, rpfG_2, cph2_5, yjcC, cph2_6, CUN02791.1, luxQ, yfiN_2 -> GGDEF domain, and HPT domain superfamily
adrA_1, dosP, cph2_5, CUN02791.1, luxQ -> Motif C-terminal to PAS motifs (likely to contribute to PAS structural domain), and HPT domain superfamily
tar, mcp3, cheR, mcp1_1, mcpC_1, mcpC_2, mcp4_3, trg_1, mcp2, mcpB_1, trg_2, tap, mcp4_4, CUM99216.1, cheV, mcp4_6, cheY_3, mcpB_2, cheB, cheA, cheW, cheC_2, cheD, mcpB_3, mcp1_2 -> Taxis
tar, mcp3, cheR, mcp1_1, mcpC_1, mcpC_2, trg_1, mcpB_1, mcp4_4, cheV, mcp4_6, cheY_3, mcpB_2, cheB, cheA, cheW, cheC_2, cheD, mcpB_3, mcp1_2 -> Taxis
mcp3, cheR, mcp1_1, mcpC_2, trg_1, mcpB_1, cheV, mcp4_6, cheY_3, mcpB_2, cheB, cheA, cheW, cheC_2, cheD -> Taxis
mcp3, cheR, mcpB_1, cheV, cheY_3, cheB, cheA, cheW, cheC_2, cheD -> Mixed, incl. CheW-like domain, and Protein-glutamine glutaminase activity
cheR, cheV, cheB, cheA, cheW -> CheW-like domain, and Protein-glutamine glutaminase activity
CUM70372.1, flaB, CUM78103.1, CUM78311.1, CUM78518.1, CUM86016.1, CUM90091.1, CUM91173.1, hag_1, CUM98259.1, fliC_1, CUM98410.1, CUN00671.1, CUN00732.1, fliC_2, flgG_1, flgG_2, cheC_1, CUN07274.1, CUN09447.1, flgB, flgC, fliE, CUN12344.1, fliG, CUN12366.1, yscN, CUN12392.1, CUN12407.1, CUN12418.1, CUN12430.1, CUN12448.1, flgE, motA, motB, fliM, fliN, CUN12544.1, fliP, fliQ, CUN12584.1, flhB_2, flhA, flhF, ylxH, CUN12652.1, sigD_2, CUN12984.1, CUN13575.1, CUN14391.1, CUN14406.1, flgK_1, flgK_2, flgL, fliW, csrA, yvyC, CUN14501.1, fliS, hag_2 -> Flagellar assembly, and Bacterial-type flagellum organization
atpC_1, atpD_1, atpG_1, atpA_1, atpH_1, atpF_1, atpE_1, atpB_1, atpB_2, atpE_2, atpF_2, atpH_2, atpA_2, atpG_2, atpD_2, atpC_2 -> ATP synthesis
flaB, CUM86016.1, CUM90091.1, hag_1, fliC_1, CUM98410.1, CUN00671.1, fliC_2, flgG_1, flgG_2, cheC_1, CUN09447.1, flgB, flgC, fliE, CUN12344.1, fliG, CUN12366.1, yscN, CUN12392.1, CUN12407.1, CUN12418.1, CUN12430.1, CUN12448.1, flgE, motA, motB, fliM, fliN, CUN12544.1, fliP, fliQ, CUN12584.1, flhB_2, flhA, flhF, ylxH, CUN12652.1, sigD_2, CUN13575.1, CUN14391.1, CUN14406.1, flgK_1, flgK_2, flgL, fliW, csrA, yvyC, CUN14501.1, fliS, hag_2 -> Flagellar assembly, and Bacterial-type flagellum organization
flaB, hag_1, fliC_1, CUM98410.1, fliC_2, flgG_1, flgG_2, cheC_1, CUN09447.1, flgB, flgC, fliE, CUN12344.1, fliG, CUN12366.1, yscN, CUN12392.1, CUN12407.1, CUN12418.1, CUN12430.1, flgE, motA, motB, fliM, fliN, CUN12544.1, fliP, fliQ, CUN12584.1, flhB_2, flhA, flhF, ylxH, CUN12652.1, sigD_2, CUN14391.1, CUN14406.1, flgK_1, flgK_2, flgL, fliW, csrA, yvyC, CUN14501.1, fliS, hag_2 -> Flagellar assembly
flaB, fliC_1, CUM98410.1, flgG_1, flgG_2, cheC_1, CUN09447.1, flgB, flgC, fliE, CUN12344.1, fliG, CUN12366.1, yscN, CUN12392.1, CUN12407.1, CUN12418.1, CUN12430.1, flgE, motA, motB, fliM, fliN, CUN12544.1, fliP, fliQ, CUN12584.1, flhB_2, flhA, flhF, ylxH, CUN12652.1, sigD_2, CUN14391.1, CUN14406.1, flgK_1, flgK_2, flgL, CUN14501.1, fliS, hag_2 -> Flagellar assembly
atpB_2, atpE_2, atpF_2, atpH_2, atpA_2, atpG_2, atpD_2, atpC_2 -> ATP synthesis
fliC_1, CUM98410.1, flgG_1, flgG_2, cheC_1, CUN09447.1, flgB, flgC, fliE, CUN12344.1, fliG, CUN12366.1, yscN, CUN12392.1, CUN12407.1, CUN12418.1, CUN12430.1, flgE, motA, motB, fliM, fliN, CUN12544.1, fliP, fliQ, CUN12584.1, flhB_2, flhA, sigD_2, CUN14391.1, CUN14406.1, flgK_1, flgK_2, flgL, CUN14501.1, fliS -> Flagellar assembly
flgG_1, flgG_2, cheC_1, flgB, flgC, fliE, CUN12344.1, fliG, CUN12366.1, yscN, CUN12392.1, CUN12407.1, CUN12418.1, CUN12430.1, flgE, motA, motB, fliM, fliN, CUN12544.1, fliP, fliQ, CUN12584.1, flhB_2, flhA -> Flagellar assembly
flgG_1, flgG_2, cheC_1, flgB, flgC, fliE, CUN12344.1, fliG, CUN12430.1, flgE, fliM, fliN, CUN12544.1, fliP, fliQ, CUN12584.1, flhB_2, flhA -> Bacterial-type flagellum basal body, and Bacterial flagellum biogenesis
cheC_1, flgB, flgC, fliE, CUN12344.1, CUN12430.1, flgE -> Bacterial-type flagellum basal body
fliN, fliP, fliQ, CUN12584.1, flhB_2 -> Bacterial flagellum protein export, and SpoA-like superfamily
CUN12366.1, yscN, CUN12392.1, CUN12407.1, CUN12418.1 -> Bacterial-type flagellum-dependent swarming motility, and ATP synthase alpha/beta family, beta-barrel domain
fliC_1, CUM98410.1, CUN09447.1, sigD_2, CUN14391.1, CUN14406.1, flgK_1, flgK_2, flgL, CUN14501.1, fliS -> Bacterial-type flagellum hook, and Flagellar protein FliS
CUN14406.1, flgK_1, flgK_2, flgL, CUN14501.1, fliS -> Bacterial-type flagellum hook, and FlgN protein
CUM70372.1, CUM78518.1, CUM98259.1, CUN00732.1, CUN12984.1 -> Mixed, incl. Porin activity, and Extracellular region
CUN12504.1, CUN12740.1, CUN12767.1, CUN12780.1, CUN12795.1 -> Mixed, incl. Lytic transglycosylase activity, and Chemotaxis
CUM69169.1, CUM69181.1, CUM69190.1, CUM69198.1, pspC, CUN19797.1, degS, vraR -> Mixed, incl. Helix_turn_helix, Lux Regulon, and Transcription regulator PadR, N-terminal
hemAT, CUM73578.1, CUM73587.1, CUM73614.1, CUM73626.1 -> Mixed, incl. Alanine transport, and Transducer
atpC_1, atpD_1, atpG_1, atpA_1, atpH_1, atpF_1, atpE_1, atpB_1 -> ATP synthesis
xerD_1, CUM90630.1, CUM99654.1, CUN03451.1, CUN03465.1, comM, smf, xerD_3, xerD_4, xerD_5, xerC_3, CUN17631.1 -> Mixed, incl. Pfam phage integrase family, and RadC-like JAB domain
CUM90630.1, CUM99654.1, CUN03451.1, CUN03465.1, comM, smf -> RadC-like JAB domain, and Horizontal gene transfer
CUM69616.1, macB_1, phoR_1, basR, CUM69676.1, phoR_2, walR_2, yycF_3, srrB, macB_3, CUM82866.1, regX3_1, phoR_3, lolD_2, CUM84098.1, rlmCD_1, yhaM, mutS2, srrA_1, phoR_4, senX3, phoB, arlR_1, walK_2, srrA_3, CUN00756.1, phoR_6, srrA_4, CUN00798.1, CUN00822.1, kdpD_2, kdpE, phoR_7, regX3_2, phoR_8, CUN07737.1, CUN07752.1, drrA_3, sphR, CUN16048.1, lolD_4, phoR_9, walR_5, CUN16388.1, arlR_3, phoR_10, pleC, srrA_5, CUN16797.1, tcrA, arlS, mprA, phoR_11, srrA_6, srrA_7 -> Transcriptional regulatory protein, C terminal, and His Kinase A (phosphoacceptor) domain
CUM69616.1, macB_1, phoR_1, basR, CUM69676.1, phoR_2, walR_2, yycF_3, srrB, macB_3, CUM82866.1, regX3_1, phoR_3, lolD_2, CUM84098.1, senX3, phoB, arlR_1, walK_2, srrA_3, CUN00756.1, phoR_6, srrA_4, CUN00798.1, CUN00822.1, kdpD_2, kdpE, phoR_7, regX3_2, phoR_8, CUN07737.1, CUN07752.1, drrA_3, sphR, CUN16048.1, lolD_4, phoR_9, walR_5, CUN16388.1, arlR_3, phoR_10, pleC, srrA_5, CUN16797.1, tcrA, arlS, mprA, phoR_11, srrA_6, srrA_7 -> Transcriptional regulatory protein, C terminal, and His Kinase A (phosphoacceptor) domain
CUM69616.1, macB_1, phoR_1, basR, CUM69676.1, phoR_2, walR_2, yycF_3, srrB, macB_3, CUM82866.1, regX3_1, phoR_3, lolD_2, CUM84098.1, senX3, phoB, arlR_1, walK_2, srrA_3, CUN00756.1, phoR_6, srrA_4, CUN00798.1, CUN00822.1, kdpD_2, kdpE, phoR_7, regX3_2, CUN16048.1, lolD_4, phoR_9, walR_5, CUN16388.1, arlR_3, phoR_10, pleC, srrA_5, CUN16797.1, tcrA, arlS, mprA, phoR_11, srrA_6, srrA_7 -> Transcriptional regulatory protein, C terminal, and His Kinase A (phosphoacceptor) domain
CUM69616.1, macB_1, phoR_1, basR, CUM69676.1, phoR_2, walR_2, yycF_3, srrB, macB_3, CUM82866.1, regX3_1, phoR_3, lolD_2, CUM84098.1, senX3, phoB, arlR_1, walK_2, srrA_3, kdpD_2, kdpE, phoR_7, regX3_2, CUN16048.1, lolD_4, phoR_9, walR_5, CUN16388.1, arlR_3, phoR_10, pleC, srrA_5, CUN16797.1, tcrA, arlS, mprA, phoR_11, srrA_6, srrA_7 -> Transcriptional regulatory protein, C terminal, and His Kinase A (phosphoacceptor) domain
phoR_2, walR_2, senX3, phoB, arlR_1, walK_2, srrA_3, kdpD_2, kdpE, phoR_7, regX3_2, CUN16388.1, arlR_3, phoR_10, tcrA, arlS, mprA, phoR_11, srrA_6, srrA_7 -> Transcriptional regulatory protein, C terminal, and His Kinase A (phosphoacceptor) domain
phoR_2, walR_2, senX3, phoB, arlR_1, walK_2, kdpD_2, kdpE, tcrA, arlS, mprA, phoR_11, srrA_6, srrA_7 -> Transcriptional regulatory protein, C terminal, and His Kinase A (phosphoacceptor) domain
phoR_2, walR_2, tcrA, arlS, mprA, phoR_11, srrA_7 -> Transcriptional regulatory protein, C terminal, and His Kinase A (phosphoacceptor) domain
